A KEGG organism pathway
Organism: Nostocoides sp. HKS02 (Prokaryotes > Bacteria > Actinomycetota > Nostocoides)
Projected from a reference pathway through KEGG orthologs, so not all of it need apply to this organism.

## Reaction sequence 1
(1) L-Serine => O-Acetyl-L-serine. L-Serine + Acetyl-CoA <=> O-Acetyl-L-serine + CoA (R00586, EC 2.3.1.30). Catalysed by serine O-acetyltransferase: cysE (GKE56_12295).
(2) O-Acetyl-L-serine + Hydrogen sulfide => L-Cysteine. O-Acetyl-L-serine + Hydrogen sulfide <=> L-Cysteine + Acetate (R00897, EC 2.5.1.47). Catalysed by cysteine synthase: GKE56_08350, cysK (GKE56_12300).

## Further reactions
* Sulfate <=> Adenylyl sulfate. ATP + Sulfate <=> Diphosphate + Adenylyl sulfate (R00529, EC 2.7.7.4). Catalysed by sulfate adenylyltransferase subunit 1: GKE56_04205; sulfate adenylyltransferase subunit 2: cysD (GKE56_04200).
* 3'-Phosphoadenylyl sulfate => Sulfite. Thioredoxin + 3'-Phosphoadenylyl sulfate <=> Thioredoxin disulfide + Sulfite + Adenosine 3',5'-bisphosphate (R02021, EC 1.8.4.8). Catalysed by phosphoadenosine phosphosulfate reductase: GKE56_04195.
* O-Succinyl-L-homoserine + Hydrogen sulfide => Succinate + L-Homocysteine. O-Succinyl-L-homoserine + Hydrogen sulfide <=> L-Homocysteine + Succinate (R01288, EC 2.5.1.48, 2.5.1.-). Catalysed by cystathionine gamma-synthase: GKE56_08180; O-succinylhomoserine sulfhydrylase: GKE56_02935.
* Thiosulfate => Sulfite. Thiosulfate + Cyanide ion <=> Sulfite + Thiocyanate (R01931, EC 2.8.1.1). Catalysed by thiosulfate/3-mercaptopyruvate sulfurtransferase: GKE56_06900, GKE56_02740.
* L-Homoserine => O-Succinyl-L-homoserine. Succinyl-CoA + L-Homoserine <=> CoA + O-Succinyl-L-homoserine (R01777, EC 2.3.1.46). Catalysed by homoserine O-acetyltransferase/O-succinyltransferase: GKE56_06880.
* Alkanesulfonate => Sulfite. Alkanesulfonate + Reduced FMN + Oxygen <=> Aldehyde + FMN + Sulfite + H2O (R07210, EC 1.14.14.5). Catalysed by FMN reductase: GKE56_05330.
* Methanesulfonic acid => Sulfite. Methanesulfonic acid + Reduced FMN + Oxygen <=> FMN + Sulfite + H2O + Formaldehyde (R10206, EC 1.14.14.34, 1.14.14.5). Catalysed by FMN reductase: GKE56_05330.

## Other genes on the map
* GKE56_08025: sulfate ABC transporter substrate-binding protein [K23163]
* cysT (GKE56_08020): sulfate ABC transporter permease subunit CysT [K02046]
* cysW (GKE56_08015): sulfate ABC transporter permease subunit CysW [K02047]
* cysA (GKE56_08010): sulfate ABC transporter ATP-binding protein [K02045; EC 7.3.2.3]
* GKE56_12560: ABC transporter substrate-binding protein [K15553]
* GKE56_12555: ABC transporter permease subunit [K15554]
* GKE56_12550: ATP-binding cassette domain-containing protein [K15555; EC 7.6.2.14]

The pathway described above: Sulfur metabolism - Nostocoides sp. HKS02
KEGG pathway teh00920
Class: Metabolism > Energy metabolism

Sulfur is an essential element for life and the metabolism of organic sulfur compounds plays an important role in the global sulfur cycle. Sulfur occurs in various oxidation states ranging from +6 in sulfate to -2 in sulfide (H2S). Sulfate reduction can occur in both an energy consuming assimilatory pathway and an energy producing dissimilatory pathway. The assimilatory pathway, which is found in a wide range of organisms, produces reduced sulfur compounds for the biosynthesis of S-containing amino acids and does not lead to direct excretion of sulfide. In the dissimilatory pathway, which is restricted to obligatory anaerobic bacterial and archaeal lineages, sulfate (or sulfur) is the terminal electron acceptor of the respiratory chain producing large quantities of inorganic sulfide. Both pathways start from the activation of sulfate by reaction with ATP to form adenylyl sulfate (APS). In the assimilatory pathway APS is converted to 3'-phosphoadenylyl sulfate (PAPS) and then reduced to sulfite, and sulfite is further reduced to sulfide by the assimilatory sulfite reductase. In the dissimilatory pathway APS is directly reduced to sulfite, and sulfite is further reduced to sulfide by the dissimilatory sulfite reductase. The capacity for oxidation of sulfur is quite widespread among bacteria and archaea, comprising phototrophs and chemolithoautotrophs. The SOX (sulfur-oxidation) system is a well-known sulfur oxidation pathway and is found in both photosynthetic and non-photosynthetic sulfur-oxidizing bacteria. Green sulfur bacteria and purple sulfur bacteria carry out anoxygenic photosynthesis with reduced sulfur compounds such as sulfide and elemental sulfur, as well as thiosulfate (in some species with the SOX system), as the electron donor for photoautotrophic growth. In some chemolithoautotrophic sulfur oxidizers (such as Thiobacillus denitrificans), it has been suggested that dissimilatory sulfur reduction enzymes operate in the reverse direction, forming a sulfur oxidation pathway from sulfite to APS and then to sulfate.

## Modules complete in this genome
* Cysteine biosynthesis, serine => cysteine (M00021)
